Glycolysis in Ligilactobacillus salitolerans

Class: Carbohydrate degradation. Proteins placed by automatic annotation (unreviewed entries).

Sub-pathway: D-glyceraldehyde 3-phosphate and glycerone phosphate from D-glucose
Step 2 of 4: glucose-6-phosphate isomerase (EC 5.3.1.9). Genes: pgi (LFYK43_15700, A0A401IU99)
  alpha-D-glucose 6-phosphate = beta-D-fructose 6-phosphate [RHEA:11816]
Step 3 of 4: 6-phosphofructokinase (EC 2.7.1.11). Genes: pfkA (LFYK43_22360, A0A401IWA1)
  beta-D-fructose 6-phosphate + ATP = beta-D-fructose 1,6-bisphosphate + ADP + H(+) [RHEA:16109]

Sub-pathway: D-glyceraldehyde 3-phosphate from glycerone phosphate
Step 1 of 1: triose-phosphate isomerase (EC 5.3.1.1). Genes: tpiA (LFYK43_18710, A0A401IV55)
  D-glyceraldehyde 3-phosphate = dihydroxyacetone phosphate [RHEA:18585]

Sub-pathway: pyruvate from D-glyceraldehyde 3-phosphate
Step 2 of 5: phosphoglycerate kinase (EC 2.7.2.3). Genes: pgk (LFYK43_18700, A0A401IV38)
  (2R)-3-phosphoglycerate + ATP = (2R)-3-phospho-glyceroyl phosphate + ADP [RHEA:14801]
Step 3 of 5: phosphoglycerate mutase (2,3-diphosphoglycerate-dependent) (EC 5.4.2.11); phosphoglycerate mutase (2,3-diphosphoglycerate-independent) (EC 5.4.2.12). Genes: gpmA (LFYK43_12580, A0A401ITF3), gpmA (LFYK43_17340, A0A401IUU0)
  (2R)-2-phosphoglycerate = (2R)-3-phosphoglycerate [RHEA:15901]
Step 4 of 5: phosphopyruvate hydratase (EC 4.2.1.11). Genes: eno (LFYK43_20630, A0A401IVN7)
  (2R)-2-phosphoglycerate = phosphoenolpyruvate + H2O [RHEA:10164]
Step 5 of 5: pyruvate kinase (EC 2.7.1.40). Genes: pykF (LFYK43_22370, A0A401IW89)
  pyruvate + ATP = phosphoenolpyruvate + ADP + H(+) [RHEA:18157]
